# Vesicle trafficking > multi-pathway trafficking regulation > vesicle tethering > HOPS/CORVET tethering complexes > HOPS-specific component VPS41/VAM2

Organism: Solanum lycopersicum
Source: MapMan bin assignment (MapMan store resource 539)

Genes assigned to this bin (2):
- LOC101265892 (vacuolar protein sorting-associated protein 41 homolog)
- tVPS41 (VPS41)

Identifier: 22.5.2.9.6
Parent bin: Vesicle trafficking > multi-pathway trafficking regulation > vesicle tethering > HOPS/CORVET tethering complexes
